# DNA replication - Pseudoalteromonas viridis
KEGG pathway pvb03030
Organism: Pseudoalteromonas viridis (Prokaryotes > Bacteria > other Gammaproteobacteria > Pseudoalteromonas)
The steps and any description are KEGG's general ones. This genome's genes are matched to them by orthology.
Class: Genetic Information Processing > Replication and repair

A complex network of interacting proteins and enzymes is required for DNA replication. Generally, DNA replication follows a multistep enzymatic pathway. At the DNA replication fork, a DNA helicase (DnaB or MCM complex) precedes the DNA synthetic machinery and unwinds the duplex parental DNA in cooperation with the SSB or RPA. On the leading strand, replication occurs continuously in a 5 to 3 direction, whereas on the lagging strand, DNA replication occurs discontinuously by synthesis and joining of short Okazaki fragments. In prokaryotes, the leading strand replication apparatus consists of a DNA polymerase (pol III core), a sliding clamp (beta), and a clamp loader (gamma delta complex). The DNA primase (DnaG) is needed to form RNA primers. Normally, during replication of the lagging-strand DNA template, an RNA primer is removed either by an RNase H or by the 5 to 3 exonuclease activity of DNA pol I, and the DNA ligase joins the Okazaki fragments. In eukaryotes, three DNA polymerases (alpha, delta, and epsilon) have been identified. DNA primase forms a permanent complex with DNA polymerase alpha. PCNA and RFC function as a clamp and a clamp loader. FEN 1 and RNase H1 remove the RNA from the Okazaki fragments and DNA ligase I joins the DNA.

## Genes
* dnaQ (J5X90_00305): DNA polymerase III subunit epsilon [K02342; EC 2.7.7.7]
* rnhA (J5X90_00310): ribonuclease HI [K03469; EC 3.1.26.4]
* ssb (J5X90_01680): single-stranded DNA-binding protein [K03111]
* J5X90_01875: DNA polymerase III subunit epsilon [K02342; EC 2.7.7.7]
* J5X90_02785: 3'-5' exonuclease [K02342; EC 2.7.7.7]
* polA (J5X90_03890): DNA polymerase I [K02335; EC 2.7.7.7]
* dnaN (J5X90_05515): DNA polymerase III subunit beta [K02338; EC 2.7.7.7]
* ssb (J5X90_07475): single-stranded DNA-binding protein [K03111]
* dnaG (J5X90_08445): DNA primase [K02316; EC 2.7.7.101]
* J5X90_08760: DNA polymerase III subunit chi [K02339; EC 2.7.7.7]
* ligA (J5X90_09875): NAD-dependent DNA ligase LigA [K01972; EC 6.5.1.2]
* rnhB (J5X90_12090): ribonuclease HII [K03470; EC 3.1.26.4]
* dnaE (J5X90_12095): DNA polymerase III subunit alpha [K02337; EC 2.7.7.7]
* J5X90_16215: 3'-5' exonuclease [K02342; EC 2.7.7.7]
* holB (J5X90_16465): DNA polymerase III subunit delta' [K02341; EC 2.7.7.7]
* dnaX (J5X90_16670): DNA polymerase III subunit gamma/tau [K02343; EC 2.7.7.7]
* holA (J5X90_18525): DNA polymerase III subunit delta [K02340; EC 2.7.7.7]
* J5X90_21330: VRR-NUC domain-containing protein [K02342; EC 2.7.7.7]
